# Ubiquinone and other terpenoid-quinone biosynthesis - Acetivibrio saccincola
KEGG pathway hsc00130
Organism: Acetivibrio saccincola (Prokaryotes > Bacteria > Clostridia > Acetivibrio)
Derived from the reference map by orthology, which does not show that the pathway is active here.
Class: Metabolism > Metabolism of cofactors and vitamins

## Reactions
  Phylloquinone => Phylloquinol. Phylloquinone + NADH + H+ <=> Phylloquinol + NAD+ (R03816, EC 1.6.5.2). Catalysed by NAD(P)H dehydrogenase (quinone): pnpB2 (HVS_15920).
  Menaquinone => Menaquinol. Menaquinone + H+ + NADH <=> Menaquinol + NAD+ (R02964, EC 1.6.5.2). Catalysed by NAD(P)H dehydrogenase (quinone): pnpB2.
